# Nitrogen metabolism - Thermomonas aquatica
KEGG pathway thes00910
Organism: Thermomonas aquatica (Prokaryotes > Bacteria > other Gammaproteobacteria > Thermomonas)
Derived from the reference map by orthology, which does not show that the pathway is active here.
Class: Metabolism > Energy metabolism

## Denitrification, nitrate => nitrogen (module M00529, partly present)
1. Nitrate <=> Nitrite. Nitrite + Acceptor + H2O <=> Nitrate + Reduced acceptor (R00798, EC 1.7.99.-). Catalysed by nitrate reductase / nitrite oxidoreductase, alpha subunit: FHQ07_07000; nitrate reductase / nitrite oxidoreductase, beta subunit: narH (FHQ07_07005); nitrate reductase gamma subunit: narI (FHQ07_07015).
2. Nitrite => Nitric oxide. Nitric oxide + H2O + Ferricytochrome c <=> Nitrite + Ferrocytochrome c + H+ (R00783, EC 1.7.2.1). Catalysed by nitrite reductase (NO-forming): nirK (FHQ07_13165). Alternatively: Nitric oxide + H2O + Oxidized azurin <=> Nitrite + Reduced azurin + H+ (R00785, EC 1.7.2.1). Catalysed by nitrite reductase (NO-forming): nirK.
3. Nitric oxide => Nitrous oxide. 2 Nitric oxide + 2 Ferrocytochrome c + 2 H+ <=> Nitrous oxide + 2 Ferricytochrome c + H2O (R00294, EC 1.7.2.5). Catalysed by nitric oxide reductase subunit B: FHQ07_13195.
4. Nitrous oxide => Nitrogen. Reaction R02804. No gene is listed for this step.

## Further reactions
* Nitrate => Nitrite. Nitrate + Hydroquinone <=> Nitrite + Quinone + H2O (R09497, EC 1.7.5.1). Catalysed by nitrate reductase / nitrite oxidoreductase, alpha subunit: FHQ07_07000; nitrate reductase / nitrite oxidoreductase, beta subunit: narH; nitrate reductase gamma subunit: narI.
* Ammonia => L-Glutamine. ATP + L-Glutamate + Ammonia <=> ADP + Orthophosphate + L-Glutamine (R00253, EC 6.3.1.2). Catalysed by glutamine synthetase: glnA (FHQ07_08190).
* L-Glutamate <=> Ammonia. L-Glutamate + NAD+ + H2O <=> 2-Oxoglutarate + Ammonia + NADH + H+ (R00243, EC 1.4.1.2). Catalysed by glutamate dehydrogenase: FHQ07_01305.
* L-Glutamate <=> Ammonia. L-Glutamate + NADP+ + H2O <=> 2-Oxoglutarate + Ammonia + NADPH + H+ (R00248, EC 1.4.1.13). Catalysed by glutamate synthase (NADPH) large chain: gltB (FHQ07_08140); glutamate synthase (NADPH) small chain: FHQ07_08145.
* L-Glutamine => L-Glutamate. 2 L-Glutamate + NADP+ <=> L-Glutamine + 2-Oxoglutarate + NADPH + H+ (R00114, EC 1.4.1.13). Catalysed by glutamate synthase (NADPH) large chain: gltB; glutamate synthase (NADPH) small chain: FHQ07_08145.
* CO2 => HCO3-. HCO3- + H+ <=> CO2 + H2O (R10092, EC 4.2.1.1). Catalysed by carbonic anhydrase: FHQ07_01250, FHQ07_07040.

## Other genes on the map
* FHQ07_07030: NarK/NasA family nitrate transporter [K02575]
* FHQ07_07035: NarK/NasA family nitrate transporter [K02575]
